Pathway: Tyrosine metabolism - Phreatobacter stygius
KEGG pathway pstg00350
Organism: Phreatobacter stygius (Prokaryotes > Bacteria > Alphaproteobacteria > Phreatobacter)
Derived from the reference map by orthology, which does not show that the pathway is active here.
Class: Metabolism > Amino acid metabolism

## Tyrosine degradation, tyrosine => homogentisate (module M00044, partly present)
1) L-Tyrosine <=> 3-(4-Hydroxyphenyl)pyruvate. L-Tyrosine + 2-Oxoglutarate <=> 3-(4-Hydroxyphenyl)pyruvate + L-Glutamate (R00734, EC 2.6.1.1, 2.6.1.9). Catalysed by aspartate aminotransferase: E8M01_23750, E8M01_22435, E8M01_03735; histidinol-phosphate aminotransferase: E8M01_09515, E8M01_20350.
2) 3-(4-Hydroxyphenyl)pyruvate => Homogentisate. 3-(4-Hydroxyphenyl)pyruvate + Oxygen <=> Homogentisate + CO2 (R02521, EC 1.13.11.27). Catalysed by 4-hydroxyphenylpyruvate dioxygenase: hppD (E8M01_08575).
3) Homogentisate => 4-Maleylacetoacetate. Homogentisate + Oxygen <=> 4-Maleylacetoacetate (R02519, EC 1.13.11.5). Catalysed by homogentisate 1,2-dioxygenase: E8M01_07870.
4) 4-Maleylacetoacetate <=> 4-Fumarylacetoacetate (R03181, EC 5.2.1.2). Catalysed by maleylacetoacetate isomerase: maiA (E8M01_07860), maiA (E8M01_11205).
5) 4-Fumarylacetoacetate => Acetoacetate + Fumarate. Acetoacetate + Fumarate <=> 4-Fumarylacetoacetate + H2O (R01364, EC 3.7.1.2). Catalysed by fumarylacetoacetase: fahA (E8M01_07865); fumarylacetoacetate (FAA) hydrolase: E8M01_15665.

## Further reactions
- 2-Hydroxy-5-carboxymethylmuconate semialdehyde <=> 5-Carboxymethyl-2-hydroxymuconate. 2-Hydroxy-5-carboxymethylmuconate semialdehyde + NAD+ + H2O <=> 5-Carboxymethyl-2-hydroxymuconate + NADH + H+ (R04418, EC 1.2.1.60). Catalysed by 5-carboxymethyl-2-hydroxymuconic-semialdehyde dehydrogenase: hpaE (E8M01_20470).
- 5-Carboxymethyl-2-hydroxymuconate <=> 5-Carboxy-2-oxohept-3-enedioate (R04379, EC 5.3.3.10). Catalysed by 5-carboxymethyl-2-hydroxymuconate isomerase: E8M01_20465.
- Tyramine => 4-Hydroxyphenylacetaldehyde. Tyramine + H2O + Oxygen <=> 4-Hydroxyphenylacetaldehyde + Ammonia + Hydrogen peroxide (R02382, EC 1.4.3.21, 1.4.3.4). Catalysed by monoamine oxidase: E8M01_20065, E8M01_23430; primary-amine oxidase: E8M01_12990.
- 2,5-Dihydroxybenzoate => Maleylpyruvate. 2,5-Dihydroxybenzoate + Oxygen <=> Maleylpyruvate (R02656, EC 1.13.11.4). Catalysed by gentisate 1,2-dioxygenase: gtdA (E8M01_11210), E8M01_27560.
- 3-Fumarylpyruvate => Pyruvate + Fumarate. 3-Fumarylpyruvate + H2O <=> Fumarate + Pyruvate (R01085, EC 3.7.1.20). Catalysed by fumarylpyruvate hydrolase: E8M01_11215, E8M01_19765, E8M01_09895, E8M01_20440.
- 4-Hydroxyphenylacetate => 3,4-Dihydroxyphenylacetate. 4-Hydroxyphenylacetate + Oxygen + NADH + H+ <=> 3,4-Dihydroxyphenylacetate + NAD+ + H2O (R02698, EC 1.14.14.9). Catalysed by 4-hydroxyphenylacetate 3-monooxygenase: E8M01_25625, E8M01_21585, E8M01_14155.
- 2-Hydroxyhepta-2,4-dienedioate => 2,4-Dihydroxyhept-2-enedioate. 2-Hydroxyhepta-2,4-dienedioate + H2O <=> 2,4-Dihydroxyhept-2-enedioate (R06897, EC 4.2.1.-). Catalysed by 2-oxo-hept-3-ene-1,7-dioate hydratase: hpaH (E8M01_20485), hpaH (E8M01_01075), hpaH (E8M01_22955), hpaH (E8M01_24780).
- 2,4-Dihydroxyhept-2-enedioate => Succinate semialdehyde. Succinate semialdehyde + Pyruvate <=> 2,4-Dihydroxyhept-2-enedioate (R01647, EC 4.1.2.52). Catalysed by 4-hydroxy-2-oxoheptanedioate aldolase: E8M01_23830, E8M01_00625, E8M01_12485.
- Succinate semialdehyde => Succinate. Succinate semialdehyde + NAD+ + H2O <=> Succinate + NADH + H+ (R00713, EC 1.2.1.16). Catalysed by succinate-semialdehyde dehydrogenase / glutarate-semialdehyde dehydrogenase: E8M01_19500, E8M01_22300.
- Succinate semialdehyde => Succinate. Succinate semialdehyde + NADP+ + H2O <=> Succinate + NADPH + H+ (R00714, EC 1.2.1.16, 1.2.1.79). Catalysed by succinate-semialdehyde dehydrogenase / glutarate-semialdehyde dehydrogenase: E8M01_19500, E8M01_22300.
- 2-Oxohept-3-enedioate => 2,4-Dihydroxyhept-2-enedioate. 2-Oxohept-3-enedioate + H2O <=> 2,4-Dihydroxyhept-2-enedioate (R04132, EC 4.2.1.-). Catalysed by 2-oxo-hept-3-ene-1,7-dioate hydratase: hpaH.
- Dopamine => 3,4-Dihydroxyphenylacetaldehyde. Dopamine + H2O + Oxygen <=> 3,4-Dihydroxyphenylacetaldehyde + Ammonia + Hydrogen peroxide (R04300, EC 1.4.3.21, 1.4.3.4). Catalysed by monoamine oxidase: E8M01_20065, E8M01_23430; primary-amine oxidase: E8M01_12990.
- 3-Methoxytyramine => 3-Methoxy-4-hydroxyphenylacetaldehyde. 3-Methoxytyramine + H2O + Oxygen <=> 3-Methoxy-4-hydroxyphenylacetaldehyde + Hydrogen peroxide + Ammonia (R04890, EC 1.4.3.4). Catalysed by monoamine oxidase: E8M01_20065, E8M01_23430.
- L-Noradrenaline => 3,4-Dihydroxymandelaldehyde. L-Noradrenaline + H2O + Oxygen <=> 3,4-Dihydroxymandelaldehyde + Ammonia + Hydrogen peroxide (R02532, EC 1.4.3.4). Catalysed by monoamine oxidase: E8M01_20065, E8M01_23430.
- L-Normetanephrine => 3-Methoxy-4-hydroxyphenylglycolaldehyde. L-Normetanephrine + H2O + Oxygen <=> 3-Methoxy-4-hydroxyphenylglycolaldehyde + Ammonia + Hydrogen peroxide (R04893, EC 1.4.3.4). Catalysed by monoamine oxidase: E8M01_20065, E8M01_23430.
- L-Adrenaline => 3,4-Dihydroxymandelaldehyde. L-Adrenaline + H2O + Oxygen <=> 3,4-Dihydroxymandelaldehyde + Methylamine + Hydrogen peroxide (R02919, EC 1.4.3.4). Catalysed by monoamine oxidase: E8M01_20065, E8M01_23430.
- L-Metanephrine => 3-Methoxy-4-hydroxyphenylglycolaldehyde. L-Metanephrine + H2O + Oxygen <=> 3-Methoxy-4-hydroxyphenylglycolaldehyde + Hydrogen peroxide + Methylamine (R04894, EC 1.4.3.4). Catalysed by monoamine oxidase: E8M01_20065, E8M01_23430.
- 3-Hydroxyphenylacetate => 3,4-Dihydroxyphenylacetate. 3-Hydroxyphenylacetate + Oxygen + NADH + H+ <=> 3,4-Dihydroxyphenylacetate + NAD+ + H2O (R03299, EC 1.14.14.9). Catalysed by 4-hydroxyphenylacetate 3-monooxygenase: E8M01_25625, E8M01_21585, E8M01_14155.
- (R)-3-(4-Hydroxyphenyl)lactate <=> 3-(4-Hydroxyphenyl)pyruvate. (R)-3-(4-Hydroxyphenyl)lactate + NAD+ <=> 3-(4-Hydroxyphenyl)pyruvate + NADH + H+ (R03337, EC 1.1.1.237). Catalysed by hydroxycarboxylate dehydrogenase B: E8M01_33730.
- (R)-3-(4-Hydroxyphenyl)lactate <=> 3-(4-Hydroxyphenyl)pyruvate. (R)-3-(4-Hydroxyphenyl)lactate + NADP+ <=> 3-(4-Hydroxyphenyl)pyruvate + NADPH + H+ (R03339, EC 1.1.1.237). Catalysed by hydroxycarboxylate dehydrogenase B: E8M01_33730.
- 3,4-Dihydroxyphenylethyleneglycol <=> 3,4-Dihydroxymandelaldehyde. 3,4-Dihydroxyphenylethyleneglycol + NAD+ <=> 3,4-Dihydroxymandelaldehyde + NADH + H+ (R04880, EC 1.1.1.1). Catalysed by S-(hydroxymethyl)glutathione dehydrogenase / alcohol dehydrogenase: E8M01_10875; alcohol dehydrogenase, propanol-preferring: E8M01_05695.

## Compounds on the reference map, across all species
Pyruvate; Succinate; L-Tyrosine; Fumarate; Phenol; Acetoacetate; Succinate semialdehyde; 3,4-Dihydroxy-L-phenylalanine; Tyramine; Hydroquinone; Homogentisate; L-Noradrenaline; 2,5-Dihydroxybenzoate; 4-Hydroxyphenylacetate; L-Adrenaline; 4-Coumarate; Dopaquinone; 4-Maleylacetoacetate; 3,5-Diiodo-L-tyrosine; 4-Fumarylacetoacetate; 3,4-Dihydroxyphenylacetate; 3-(4-Hydroxyphenyl)pyruvate; Maleic acid; L-Dopachrome; Thyroxine; Rosmarinate; Maleylpyruvate; N-Methyltyramine; Triiodothyronine; 3-Fumarylpyruvate; 3-Iodo-L-tyrosine; 2-Oxohept-3-enedioate; 4-Chlorophenylacetate; Dopamine; 4-Hydroxyphenylacetaldehyde; (R)-3-(4-Hydroxyphenyl)lactate; 3,4-Dihydroxyphenylacetaldehyde; 3-(3,4-Dihydroxyphenyl)pyruvate; 5-Carboxy-2-oxohept-3-enedioate; 5,6-Dihydroxyindole-2-carboxylate; 5-Carboxymethyl-2-hydroxymuconate; 3-Amino-3-(4-hydroxyphenyl)propanoate; 2-Hydroxy-5-carboxymethylmuconate semialdehyde; 4-(L-Alanin-3-yl)-2-hydroxy-cis,cis-muconate 6-semialdehyde; 5-(L-Alanin-3-yl)-2-hydroxy-cis,cis-muconate 6-semialdehyde; 4-Hydroxyphenylacetyl-CoA; 2-Hydroxy-3-(4-hydroxyphenyl)propenoate; 3,4-Dihydroxyphenylethyleneglycol; 3,4-Dihydroxymandelaldehyde; 5,6-Dihydroxyindole; Indole-5,6-quinone; 3,4-Dihydroxymandelate; 3-Methoxy-4-hydroxyphenylacetaldehyde; Homovanillate; 3-Methoxy-4-hydroxyphenylglycolaldehyde; 3-Methoxy-4-hydroxymandelate; Gentisate aldehyde; 3-Methoxytyramine; L-Metanephrine; L-Normetanephrine; 3-Hydroxyphenylacetate; 3-Methoxy-4-hydroxyphenylethyleneglycol; 4-Hydroxyphenylacetylglutamic acid; p-Hydroxyphenylacetylglycine; 2-Hydroxyhepta-2,4-dienedioate; 2-Carboxy-2,3-dihydro-5,6-dihydroxyindole; 4-Hydroxyphenylethanol; Salidroside; Stizolobate; Stizolobinate; Hordenine; 2,4-Dihydroxyhept-2-enedioate; 3,4-Dihydroxyphenylpropanoate; Cysteinyldopa; Phaeomelanin; Eumelanin; 5,6-Indolequinone-2-carboxylic acid; (R)-3-(3,4-Dihydroxyphenyl)lactate

## Related pathways
- Citrate cycle (TCA cycle); Phenylalanine metabolism; Phenylalanine, tyrosine and tryptophan biosynthesis; Pyruvate metabolism; Butanoate metabolism
